Organism: Chlamydomonas reinhardtii
Source: MapMan bin assignment (PLAZA 5.0)

A1 (2):
- CHLRE_03g193500v5 (uncharacterized protein)
- CHLRE_05g248200v5 (uncharacterized protein)

A2 (2):
- CHLRE_10g425100v5 (uncharacterized protein)
- CHLRE_02g095000v5 (uncharacterized protein)

MapMan bin: Lipid metabolism > lipid degradation > phospholipase activities
Identifier: 5.7.2
Parent bin: Lipid metabolism > lipid degradation
Child terms with annotated genes: Lipid metabolism > lipid degradation > phospholipase activities > phospholipase A1 activities (2); Lipid metabolism > lipid degradation > phospholipase activities > phospholipase A2 activities (2)
